# RNA processing > RNA surveillance > non-canonical RNA decapping and decay > decapping nuclease (DXO1)

Organism: Capsicum annuum
Source: MapMan bin assignment (PLAZA 5.0)

Genes assigned to this bin (1):
- CAN.G572.25

Identifier: 16.4.3.1
Parent bin: RNA processing > RNA surveillance > non-canonical RNA decapping and decay
